Organism: Serratia oryzae. Proteins placed by automatic annotation (unreviewed entries).

Member: preQ1 synthase (EC 1.7.1.13). Genes: queF (BMI79_18505, A0A1S8CH45)
  7-aminomethyl-7-carbaguanine + 2 NADP(+) = 7-cyano-7-carbaguanine + 2 NADPH + 3 H(+) [RHEA:13409]
Member: tRNA-guanosine(34) preQ1 transglycosylase (EC 2.4.2.29). Genes: tgt (BMI79_03400, A0A1S8CNS8)
  7-aminomethyl-7-carbaguanine + guanosine(34) in tRNA = 7-aminomethyl-7-carbaguanosine(34) in tRNA + guanine [RHEA:24104]
Member: S-adenosylmethionine:tRNA ribosyltransferase-isomerase (EC 2.4.99.17). Genes: queA (BMI79_03395, A0A1S8CMF0)
  7-aminomethyl-7-carbaguanosine(34) in tRNA + S-adenosyl-L-methionine = epoxyqueuosine(34) in tRNA + adenine + L-methionine + 2 H(+) [RHEA:32155]
Member: epoxyqueuosine reductase (EC 1.17.99.6). Genes: queG (BMI79_15265, A0A1S8CIM2)
  epoxyqueuosine(34) in tRNA + AH2 = queuosine(34) in tRNA + A + H2O [RHEA:32159]

Pathway: tRNA-queuosine biosynthesis (trna modification) in Serratia oryzae.
